Organism: Solimicrobium silvestre. Proteins placed by automatic annotation (unreviewed entries).

Sub-pathway: lipid IV(A) from (3R)-3-hydroxytetradecanoyl-[acyl-carrier-protein] and UDP-N-acetyl-alpha-D-glucosamine
Step 1 of 6: acyl-[acyl-carrier-protein]--UDP-N-acetylglucosamine O-acyltransferase (EC 2.3.1.129). Genes: lpxA (S2091_3074, A0A2S9GWS9)
  a (3R)-hydroxyacyl-[ACP] + UDP-N-acetyl-alpha-D-glucosamine = a UDP-3-O-[(3R)-3-hydroxyacyl]-N-acetyl-alpha-D-glucosamine + holo-[ACP] [RHEA:67812]
Step 2 of 6: UDP-3-O-acyl-N-acetylglucosamine deacetylase (EC 3.5.1.108). Genes: lpxC (S2091_0392, A0A2S9H5F3)
  a UDP-3-O-[(3R)-3-hydroxyacyl]-N-acetyl-alpha-D-glucosamine + H2O = a UDP-3-O-[(3R)-3-hydroxyacyl]-alpha-D-glucosamine + acetate [RHEA:67816]
Step 4 of 6: UDP-2,3-diacylglucosamine diphosphatase (EC 3.6.1.54). Genes: lpxH (S2091_3447, A0A2S9GW08)
  UDP-2-N,3-O-bis[(3R)-3-hydroxytetradecanoyl]-alpha-D-glucosamine + H2O = 2-N,3-O-bis[(3R)-3-hydroxytetradecanoyl]-alpha-D-glucosaminyl 1-phosphate + UMP + 2 H(+) [RHEA:25213]
Step 6 of 6: tetraacyldisaccharide 4'-kinase (EC 2.7.1.130). Genes: lpxK (S2091_0103, A0A2S9H4L7)
  a lipid A disaccharide + ATP = a lipid IVA + ADP + H(+) [RHEA:67840]

Pathway: lipid IV(A) biosynthesis (glycolipid biosynthesis) in Solimicrobium silvestre.
